EMBL GEMs Bacillus tuaregi Marseille P2489: Transport, Outer Membrane Porin
Organism: Bacillus tuaregi Marseille P2489
66 reactions and 2 genes.
The model file names no subsystems; reactions are grouped by the subsystem or pathway that their identifiers have in BiGG, VMH, KEGG or MetaCyc, so a group may be only a fragment of its pathway.

1. 3 hydroxyphenylacetic acid transport via diffusion extracellular to periplasm
   3 Hydroxyphenylacetic acid [extracellular space] <=> 3 Hydroxyphenylacetic acid [periplasm]

2. LalaDgluMdap (tripeptide) transport via diffusion (extracellular to periplasm)
   L-alanine-D-glutamate-meso-2,6-diaminoheptanedioate [extracellular space] <=> L-alanine-D-glutamate-meso-2,6-diaminoheptanedioate [periplasm]

3. Acetate transport via diffusion (extracellular to periplasm)
   Acetate [extracellular space] <=> Acetate [periplasm]
   Genes: WP_071396147.1

4. L-alanine transport via diffusion (extracellular to periplasm)
   L-Alanine [extracellular space] <=> L-Alanine [periplasm]

5. GlcNAc-anhMurNAc transport via diffusion (extracellular to periplasm)
   N-Acetyl-D-glucosamine(anhydrous)N-Acetylmuramic acid [extracellular space] <=> N-Acetyl-D-glucosamine(anhydrous)N-Acetylmuramic acid [periplasm]

6. L-arabinose transport via diffusion (extracellular to periplasm)
   L-Arabinose [extracellular space] <=> L-Arabinose [periplasm]

7. L-arginine transport via diffusion (extracellular to periplasm)
   L-Arginine [extracellular space] <=> L-Arginine [periplasm]

8. Arsenite transport via diffusion (extracellular to periplasm)
   Arsenite [extracellular space] <=> Arsenite [periplasm]

9. L-aspartate transport via diffusion (extracellular to periplasm)
   L-Aspartate [extracellular space] <=> L-Aspartate [periplasm]

10. Beta-alanine transport via diffusion (extracellular to periplasm)
   Beta-Alanine [extracellular space] <=> Beta-Alanine [periplasm]

11. Butanesulfonate transport via diffusion (extracellular to periplasm)
   Butanesulfonate [extracellular space] <=> Butanesulfonate [periplasm]
   Genes: WP_071396147.1

12. Butyrate transport via diffusion (extracellular to periplasm)
   Butyrate (n-C4:0) [extracellular space] <=> Butyrate (n-C4:0) [periplasm]
   Genes: WP_071396147.1

13. Calcium (Ca+2) transport via diffusion (extracellular to periplasm), EC 3.6.3.8
   Calcium [extracellular space] <=> Calcium [periplasm]
   Genes: WP_071396147.1

14. Cadmium (Cd+2) transport via diffusion (extracellular to periplasm)
   Cadmium [extracellular space] <=> Cadmium [periplasm]
   Genes: WP_071396147.1

15. Chloride (Cl-1) transport via diffusion (extracellular to periplasm)
   Chloride [extracellular space] <=> Chloride [periplasm]
   Genes: WP_071396147.1

16. CO2 transport via diffusion (extracellular to periplasm)
   CO2 [extracellular space] <=> CO2 [periplasm]
   Genes: WP_071396147.1

17. Cobalt (Co+2) transport via diffusion (extracellular to periplasm)
   Co2+ [extracellular space] <=> Co2+ [periplasm]
   Genes: WP_071396147.1

18. L-carnitine transport via diffusion (extracellular to periplasm)
   L-Carnitine [extracellular space] <=> L-Carnitine [periplasm]

19. Cytosine transport via diffusion (extracellular to periplasm)
   Cytosine [extracellular space] <=> Cytosine [periplasm]

20. Copper (Cu+2) transport via diffusion (extracellular to periplasm)
   Cu2+ [extracellular space] <=> Cu2+ [periplasm]
   Genes: WP_071396147.1

21. Decanoate transport via diffusion (extracellular to periplasm)
   Decanoate (n-C10:0) [extracellular space] <=> Decanoate (n-C10:0) [periplasm]

22. Deoxyribose transport via diffusion extracellular to periplasm
   Deoxyribose [extracellular space] <=> Deoxyribose [periplasm]

23. D-serine transport via diffusion (extracellular to periplasm)
   D-Serine [extracellular space] <=> D-Serine [periplasm]

24. Ethanol transport via diffusion (extracellular to periplasm)
   Ethanol [extracellular space] <=> Ethanol [periplasm]
   Genes: WP_071396147.1

25. Iron (II) transport via diffusion (extracellular to periplasm)
   Fe2+ [extracellular space] <=> Fe2+ [periplasm]
   Genes: WP_071396147.1

26. Iron (III) transport via diffusion (extracellular to periplasm)
   Fe3+ [extracellular space] <=> Fe3+ [periplasm]
   Genes: WP_071396147.1

27. Formate transport via diffusion (extracellular to periplasm)
   Formate [extracellular space] <=> Formate [periplasm]
   Genes: WP_071396147.1

28. Glycero-3-phosphoethanolamine transport via diffusion (extracellular to periplasm)
   Sn-Glycero-3-phosphoethanolamine [extracellular space] <=> Sn-Glycero-3-phosphoethanolamine [periplasm]

29. D-glucuronat transport via diffusion (extracellular to periplasm)
   D-Glucuronate [extracellular space] <=> D-Glucuronate [periplasm]
   Genes: WP_071396147.1

30. Glycine betaine transport via diffusion (extracellular to periplasm)
   Glycine betaine [extracellular space] <=> Glycine betaine [periplasm]

31. Glycerol transport via diffusion (extracellular to periplasm)
   Glycerol [extracellular space] <=> Glycerol [periplasm]
   Genes: WP_071396147.1

32. Glycine transport via diffusion (extracellular to periplasm)
   Glycine [extracellular space] <=> Glycine [periplasm]

33. H2O transport via diffusion (extracellular to periplasm)
   H2O [extracellular space] <=> H2O [periplasm]
   Genes: WP_071394825.1 or WP_071396147.1 (can also be spontaneous)

34. Hydrogen transport via diffusion (extracellular to periplasm)
   H2 [extracellular space] <=> H2 [periplasm]
   Genes: WP_071396147.1

35. 3-hydroxycinnamic acid transport via diffusion (extracellular to periplasm)
   3-hydroxycinnamic acid [extracellular space] <=> 3-hydroxycinnamic acid [periplasm]

36. Mercury (Hg+2) transport via diffusion (extracellular to periplasm)
   Hg2+ [extracellular space] <=> Hg2+ [periplasm]

37. Proton transport via diffusion (extracellular to periplasm)
   H+ [extracellular space] <=> H+ [periplasm]
   Genes: WP_071396147.1

38. Hypoxanthine transport via diffusion (extracellular to periplasm)
   Hypoxanthine [extracellular space] <=> Hypoxanthine [periplasm]
   Genes: WP_071396147.1

39. L-isoleucine transport via diffusion (extracellular to periplasm)
   L-Isoleucine [extracellular space] <=> L-Isoleucine [periplasm]
   Genes: WP_071396147.1

40. Potassium transport via diffusion (extracellular to periplasm)
   Potassium [extracellular space] <=> Potassium [periplasm]
   Genes: WP_071396147.1

41. L-alanyl-L-glutamate transport via diffusion (extracellular to periplasm)
   L-alanine-L-glutamate [extracellular space] <=> L-alanine-L-glutamate [periplasm]

42. L-leucine transport via diffusion (extracellular to periplasm)
   L-Leucine [extracellular space] <=> L-Leucine [periplasm]
   Genes: WP_071396147.1

43. L-lysine transport via diffusion (extracellular to periplasm)
   L-Lysine [extracellular space] <=> L-Lysine [periplasm]
   Genes: WP_071396147.1

44. Melibiose transport via diffusion (extracellular to periplasm)
   Melibiose [extracellular space] <=> Melibiose [periplasm]

45. Methanol transport via diffusion (extracellular to periplasm)
   Methanol [extracellular space] <=> Methanol [periplasm]
   Genes: WP_071396147.1

46. Magnesium (Mg+2) transport via diffusion (extracellular to periplasm)
   Magnesium [extracellular space] <=> Magnesium [periplasm]
   Genes: WP_071396147.1

47. Manganese (Mn+2) transport via diffusion (extracellular to periplasm)
   Mn2+ [extracellular space] <=> Mn2+ [periplasm]
   Genes: WP_071396147.1

48. Molybdate transport via diffusion (extracellular to periplasm)
   Molybdate [extracellular space] <=> Molybdate [periplasm]
   Genes: WP_071396147.1

49. Sodium transport via diffusion (extracellular to periplasm)
   Sodium [extracellular space] <=> Sodium [periplasm]
   Genes: WP_071396147.1

50. Ammonia transport via diffusion (extracellular to periplasm)
   Ammonium [extracellular space] <=> Ammonium [periplasm]
   Genes: WP_071396147.1 (can also be spontaneous)

51. Nickel transport via diffusion (extracellular to periplasm)
   Nickel [extracellular space] <=> Nickel [periplasm]
   Genes: WP_071396147.1

52. Nitrite transport via diffusion (extracellular to periplasm)
   Nitrite [extracellular space] <=> Nitrite [periplasm]
   Genes: WP_071396147.1

53. Nitrate transport via diffusion (extracellular to periplasm)
   Nitrate [extracellular space] <=> Nitrate [periplasm]
   Genes: WP_071396147.1

54. Octanoate transport via diffusion (extracellular to periplasm)
   Octanoate (n-C8:0) [extracellular space] <=> Octanoate (n-C8:0) [periplasm]

55. Phosphate transport via diffusion (extracellular to periplasm)
   Phosphate [extracellular space] <=> Phosphate [periplasm]
   Genes: WP_071396147.1

56. Pantothenate transport via diffusion (extracellular to periplasm)
   (R)-Pantothenate [extracellular space] <=> (R)-Pantothenate [periplasm]

57. Propionate transport via diffusion
   Propionate (n-C3:0) [extracellular space] <=> Propionate (n-C3:0) [periplasm]
   Genes: WP_071396147.1

58. Putrescine transport via diffusion (extracellular to periplasm)
   Putrescine [extracellular space] <=> Putrescine [periplasm]

59. Pyruvate transport via diffusion (extracellular to periplasm)
   Pyruvate [extracellular space] <=> Pyruvate [periplasm]
   Genes: WP_071396147.1

60. Shikimate transport via diffusion (extracellular to periplasm)
   Shikimate [extracellular space] <=> Shikimate [periplasm]

61. Sulfate transport via diffusion (extracellular to periplasm)
   Sulfate [extracellular space] <=> Sulfate [periplasm]
   Genes: WP_071396147.1

62. Taurine transport via diffusion (extracellular to periplasm)
   Taurine [extracellular space] <=> Taurine [periplasm]
   Genes: WP_071396147.1

63. L-threonine transport via diffusion (extracellular to periplasm)
   L-Threonine [extracellular space] <=> L-Threonine [periplasm]

64. L-valine transport via diffusion (extracellular to periplasm)
   L-Valine [extracellular space] <=> L-Valine [periplasm]
   Genes: WP_071396147.1

65. D-xylose transport via diffusion (extracellular to periplasm)
   D-Xylose [extracellular space] <=> D-Xylose [periplasm]

66. Zinc (Zn+2) transport via diffusion (extracellular to periplasm)
   Zinc [extracellular space] <=> Zinc [periplasm]
   Genes: WP_071396147.1

Genes: WP_071396147.1, WP_071394825.1